Organism: Streptomyces auratus AGR0001. Proteins placed by automatic annotation (unreviewed entries).

Member: 6-carboxytetrahydropterin synthase (EC 4.1.2.50). Genes: SU9_003150 (J1ZRJ2)
  7,8-dihydroneopterin 3'-triphosphate + H2O = 6-carboxy-5,6,7,8-tetrahydropterin + triphosphate + acetaldehyde + 2 H(+) [RHEA:27966]

Pathway: 7-cyano-7-deazaguanine biosynthesis (purine metabolism) in Streptomyces auratus AGR0001.
